One subsystem of Minicystis-rosea (paromita98/RECONSTRUCTION-OF-GENOME-SCALE-METABOLIC-MODEL), a genome-scale metabolic model of Minicystis rosea: 7 reactions and 3 genes.

- ATP + L-Aspartate ⇌ ADP + 4-Phospho-L-aspartate in the cytosol. ATP:L-aspartate 4-phosphotransferase (EC 2.7.2.4), encoded by NZ_CP016211_1_12417409_12418599 or NZ_CP016211_1_13410437_13409253. KEGG R00480; MetaNetX MNXR96085.
- Phosphate + NADP + L-Aspartate4-semialdehyde ⇌ H+ + NADPH + 4-Phospho-L-aspartate in the cytosol. L-Aspartate-4-semialdehyde:NADP+ oxidoreductase (phosphorylating) (EC 1.2.1.11), encoded by NZ_CP016211_1_3671953_3672906. KEGG R02291; MetaNetX MNXR96039.
- H+ + NADH + L-Aspartate4-semialdehyde → NAD + L-Homoserine in the cytosol. L-Homoserine:NAD+ oxidoreductase (EC 1.1.1.3), no gene assigned. KEGG R01773; MetaNetX MNXR100735.
- ATP + L-Homoserine → H+ + ADP + O-Phospho-L-homoserine in the cytosol. ATP:L-homoserine O-phosphotransferase (EC 2.7.1.39), no gene assigned. KEGG R01771; MetaNetX MNXR100737.
- H2O + O-Phospho-L-homoserine ⇌ Phosphate + L-Threonine in the cytosol. O-phospho-L-homoserine phosphate-lyase (adding water;L-threonine-forming) (EC 4.2.3.1), no gene assigned. KEGG R01466; MetaNetX MNXR104846.
- H+ + NADPH + L-Aspartate4-semialdehyde → NADP + L-Homoserine in the cytosol. L-Homoserine:NADP+ oxidoreductase (EC 1.1.1.3), no gene assigned. KEGG R01775; MetaNetX MNXR100734.
- H2O + 4-(Phosphonooxy)-threonine ⇌ Phosphate + 4-Hydroxy-L-threonine in the cytosol. O-Phospho-4-hydroxy-L-threonine phospho-lyase (adding water) (EC 4.2.3.1), no gene assigned. KEGG R05086; MetaNetX MNXR95024.

Subsystem: THRBIOSYN-GS